Organism: Setaria italica

Inferred computationally, by protein orthology, from the curated rice pathway; names of forms and residue numbers follow that pathway's proteins.

Steps in order:

Step 1. dihydroxyacetone phosphate <=> D-glyceraldehyde 3-phosphate [plastid]
Reaction: DHAP => GA3P
Compartment: plastid stroma
Enzyme or catalyst: LOC101773317, triose-phosphate isomerase activity (EC 5.3.1.1)
Where:
  DHAP = glycerone phosphate(2-)
  GA3P = D-glyceraldehyde 3-phosphate(2-)
Next: step 2

Step 2. D-glyceraldehyde 3-phosphate + NADP+ + orthophosphate <=> 1,3-bisphospho-D-glycerate + NADPH + H+ [plastid]
Reaction: GA3P + NADP+ + Pi => 1,3-Bisphospho-D-glycerate + NADPH + H+
Compartment: plastid stroma
Enzyme or catalyst: GAPDH complex, glyceraldehyde-3-phosphate dehydrogenase (NADP+) (phosphorylating) activity (EC 1.2.1.13)
Where:
  1,3-Bisphospho-D-glycerate = 3-phosphonato-D-glyceroyl phosphate(4-)
  GAPDH complex = complex of 2 LOC101774537, 2 LOC101752582

Members (3): LOC101752582, LOC101773317, LOC101774537

These steps make up the pathway: Plastid glycolysis
Plant Reactome R-SIT-1119424; GO: glycolytic process (GO:0006096)

Parent pathway: Carbohydrate metabolism